Chorismate biosynthesis in Maribacter algicola

Class: Metabolic intermediate biosynthesis. Proteins placed by automatic annotation (unreviewed entries).

Sub-pathway: chorismate from D-erythrose 4-phosphate and phosphoenolpyruvate
Step 3 of 7: 3-dehydroquinate dehydratase (EC 4.2.1.10). Genes: aroQ (DZC72_16815, A0A426RF49)
  3-dehydroquinate = 3-dehydroshikimate + H2O [RHEA:21096]
Step 5 of 7: shikimate kinase (EC 2.7.1.71). Genes: aroK (DZC72_17140, A0A426REN8)
  shikimate + ATP = 3-phosphoshikimate + ADP + H(+) [RHEA:13121]
Step 6 of 7: 3-phosphoshikimate 1-carboxyvinyltransferase (EC 2.5.1.19). Genes: aroA (DZC72_16045, A0A426RFU4)
  3-phosphoshikimate + phosphoenolpyruvate = 5-O-(1-carboxyvinyl)-3-phosphoshikimate + phosphate [RHEA:21256]
Step 7 of 7: chorismate synthase (EC 4.2.3.5). Genes: aroC (DZC72_12045, A0A426RHJ0)
  5-O-(1-carboxyvinyl)-3-phosphoshikimate = chorismate + phosphate [RHEA:21020]
